Fructose and mannose metabolism in unclassified Oscillospiraceae (metagenomic species pangenome msp_1016)
Subsystem of Gut microbiome atlas model msp_1016, a genome-scale metabolic model of unclassified Oscillospiraceae (metagenomic species pangenome msp_1016). It holds 5 reactions.
The model file names no subsystems; reactions are grouped by the subsystem or pathway that their identifiers have in BiGG, VMH, KEGG or MetaCyc, so a group may be only a fragment of its pathway.

1. D-Glucitol:NAD+ 2-oxidoreductase, EC 1.1.1.14, 1.1.1.15
   NAD + Sorbitol <=> NADH + H+ + D-Fructose  (cytosol)

2. D-Fructose 1-phosphate D-glyceraldehyde-3-phosphate-lyase, EC 4.1.2.13
   D-fructose-1-phosphate => Glycerone-phosphate + D-Glyceraldehyde  (cytosol)

3. GDP-6-deoxy-D-mannose:NAD+ 4-oxidoreductase, EC 1.1.1.187, 1.1.1.281
   NADH + H+ + GDP-4-dehydro-D-rhamnose => NAD + GDP-D-rhamnose  (cytosol)

4. GDP-6-deoxy-D-mannose:NADP+ 4-oxidoreductase, EC 1.1.1.187, 1.1.1.281
   NADP + GDP-D-rhamnose <=> NADPH + H+ + GDP-4-dehydro-D-rhamnose  (cytosol)

5. GDP-L-fucose:NADP+ 4-oxidoreductase (3,5-epimerizing), EC 1.1.1.271
   NADPH + H+ + GDP-4-dehydro-D-rhamnose => NADP + GDP-L-fucose  (cytosol)